L-threonine degradation via propanoate pathway in Tumebacillus avium

Class: Amino-acid degradation. Proteins placed by automatic annotation (unreviewed entries).

Sub-pathway: propanoate from L-threonine
Step 1 of 4: threonine ammonia-lyase (EC 4.3.1.19). Genes: CBW65_22130 (A0A1Y0IUB2)
  L-threonine = 2-oxobutanoate + NH4(+) [RHEA:22108]
